Peptidoglycan biosynthesis in Crateriforma conspicua

Class: Cell wall biogenesis. Proteins placed by automatic annotation (unreviewed entries).

Member: UDP-N-acetylmuramate dehydrogenase (EC 1.3.1.98). Genes: murB (Pan14r_19770, A0A5C5Y1P8)
  UDP-N-acetyl-alpha-D-muramate + NADP(+) = UDP-N-acetyl-3-O-(1-carboxyvinyl)-alpha-D-glucosamine + NADPH + H(+) [RHEA:12248]
Other members. Genes: ykuD (Pan14r_13750, A0A5C5Y329)
